# Protein homeostasis > autophagy > phagophore expansion > ATG12-ATG5-ATG16 conjugation system > regulatory factor (ATG5)

Organism: Chara braunii
Source: MapMan bin assignment (PLAZA 5.0)

Genes assigned to this bin (1):
- CBR_g50474

Identifier: 19.3.3.3.2
Parent bin: Protein homeostasis > autophagy > phagophore expansion > ATG12-ATG5-ATG16 conjugation system
